One subsystem of mmsyn_V5_bmb_sw_exnh3_16 (SystemsBioinformatics/ecmtool), a genome-scale metabolic model of synthetic bacterium JCVI-Syn3A: 40 reactions and 41 genes.
The model file names no subsystems; reactions are grouped by the subsystem or pathway that their identifiers have in BiGG, VMH, KEGG or MetaCyc, so a group may be only a fragment of its pathway.

1. ATPase
   ATP [cytosol] + H2O [cytosol] + 3 H+ [cytosol] → ADP [cytosol] + 4 H+ [extracellular space] + Phosphate [cytosol]
   Genes: MMSYN1_0789 and MMSYN1_0790 and MMSYN1_0791 and MMSYN1_0792 and MMSYN1_0793 and MMSYN1_0794 and MMSYN1_0795 and MMSYN1_0796

2. D-glucose transport via PEP:Pyr PTS
   D-Glucose [extracellular space] + Phosphoenolpyruvate [cytosol] → D-Glucose 6-phosphate [cytosol] + Pyruvate [cytosol]
   Genes: MMSYN1_0233 and MMSYN1_0694 and MMSYN1_0234 and MMSYN1_0779

3. ACt
   Acetate [cytosol] + H+ [cytosol] → Acetate [extracellular space] + H+ [extracellular space]

4. FAt
   fatty acid [extracellular space] → fatty acid [cytosol]

5. CHOLt
   cholesterol [extracellular space] → cholesterol [cytosol]

6. TAGt
   triacylglycerol [extracellular space] → triacylglycerol [cytosol]

7. RIBFLVabc
   ATP [cytosol] + H2O [cytosol] + riboflavin [extracellular space] → ADP [cytosol] + H+ [cytosol] + Phosphate [cytosol] + Riboflavin [cytosol]
   Genes: MMSYN1_0641 and MMSYN1_0642 and MMSYN1_0643 and MMSYN1_0877

8. P5Pabc
   ATP [cytosol] + H2O [cytosol] + pyridoxal phosphate [extracellular space] → ADP [cytosol] + H+ [cytosol] + Phosphate [cytosol] + pyridoxal phosphate [cytosol]
   Genes: MMSYN1_0641 and MMSYN1_0642 and MMSYN1_0643 and MMSYN1_0345

9. 5FTHFabc
   5-formyltetrahydrofolate [extracellular space] + ATP [cytosol] + H2O [cytosol] → 5-Formyltetrahydrofolate [cytosol] + ADP [cytosol] + H+ [cytosol] + Phosphate [cytosol]
   Genes: MMSYN1_0641 and MMSYN1_0642 and MMSYN1_0643 and MMSYN1_0822

10. COAabc
   ATP [cytosol] + CoA [extracellular space] + H2O [cytosol] → ADP [cytosol] + CoA [cytosol] + H+ [cytosol] + Phosphate [cytosol]
   Genes: MMSYN1_0641 and MMSYN1_0642 and MMSYN1_0643 and MMSYN1_0836

11. THMPPabc
   ATP [cytosol] + H2O [cytosol] + thiamin diphosphate [extracellular space] → ADP [cytosol] + H+ [cytosol] + Phosphate [cytosol] + thiamin diphosphate [cytosol]
   Genes: MMSYN1_0706 and MMSYN1_0707 and MMSYN1_0708

12. SPRMabc
   ATP [cytosol] + H2O [cytosol] + spermine [extracellular space] → ADP [cytosol] + H+ [cytosol] + Phosphate [cytosol] + spermine [cytosol]
   Genes: MMSYN1_0195 and MMSYN1_0196 and MMSYN1_0197

13. DCYTabc
   ATP [cytosol] + Deoxycytidine [extracellular space] + H2O [cytosol] → ADP [cytosol] + Deoxycytidine [cytosol] + H+ [cytosol] + Phosphate [cytosol]
   Genes: MMSYN1_0008 and MMSYN1_0009 and MMSYN1_0010 and MMSYN1_0011

14. DURIabc
   ATP [cytosol] + Deoxyuridine [extracellular space] + H2O [cytosol] → ADP [cytosol] + Deoxyuridine [cytosol] + H+ [cytosol] + Phosphate [cytosol]
   Genes: MMSYN1_0008 and MMSYN1_0009 and MMSYN1_0010 and MMSYN1_0011

15. THMDabc
   ATP [cytosol] + H2O [cytosol] + Thymidine [extracellular space] → ADP [cytosol] + H+ [cytosol] + Phosphate [cytosol] + Thymidine [cytosol]
   Genes: MMSYN1_0008 and MMSYN1_0009 and MMSYN1_0010 and MMSYN1_0011

16. ADNabc
   Adenosine [extracellular space] + ATP [cytosol] + H2O [cytosol] → Adenosine [cytosol] + ADP [cytosol] + H+ [cytosol] + Phosphate [cytosol]
   Genes: MMSYN1_0008 and MMSYN1_0009 and MMSYN1_0010 and MMSYN1_0011

17. DADNabc
   ATP [cytosol] + Deoxyadenosine [extracellular space] + H2O [cytosol] → ADP [cytosol] + Deoxyadenosine [cytosol] + H+ [cytosol] + Phosphate [cytosol]
   Genes: MMSYN1_0008 and MMSYN1_0009 and MMSYN1_0010 and MMSYN1_0011

18. GSNabc
   ATP [cytosol] + Guanosine [extracellular space] + H2O [cytosol] → ADP [cytosol] + Guanosine [cytosol] + H+ [cytosol] + Phosphate [cytosol]
   Genes: MMSYN1_0008 and MMSYN1_0009 and MMSYN1_0010 and MMSYN1_0011

19. DGSNabc
   ATP [cytosol] + Deoxyguanosine [extracellular space] + H2O [cytosol] → ADP [cytosol] + Deoxyguanosine [cytosol] + H+ [cytosol] + Phosphate [cytosol]
   Genes: MMSYN1_0008 and MMSYN1_0009 and MMSYN1_0010 and MMSYN1_0011

20. Uracil transport in via proton symport
   H+ [extracellular space] + Uracil [extracellular space] → H+ [cytosol] + Uracil [cytosol]

21. Magnesium transport via ABC system, EC 3.6.3.2
   ATP [cytosol] + H2O [cytosol] + Magnesium [extracellular space] → ADP [cytosol] + H+ [cytosol] + Magnesium [cytosol] + Phosphate [cytosol]
   Genes: MMSYN1_0787

22. CLt
   Chloride [extracellular space] → Chloride [cytosol]

23. Phosphate transport via ABC system, EC 3.6.3.27
   ATP [cytosol] + H2O [cytosol] + Phosphate [extracellular space] → ADP [cytosol] + H+ [cytosol] + 2 Phosphate [cytosol]
   Genes: MMSYN1_0425 and MMSYN1_0426 and MMSYN1_0427

24. TYR4abc
   ATP [cytosol] + H2O [cytosol] + Tetra-L-tyrosine [extracellular space] → ADP [cytosol] + H+ [cytosol] + Phosphate [cytosol] + Tetra-L-tyrosine [cytosol]
   Genes: MMSYN1_0165 and MMSYN1_0166 and MMSYN1_0167 and MMSYN1_0168 and MMSYN1_0169

25. VAL4abc
   ATP [cytosol] + H2O [cytosol] + Tetra-L-valine [extracellular space] → ADP [cytosol] + H+ [cytosol] + Phosphate [cytosol] + Tetra-L-valine [cytosol]
   Genes: MMSYN1_0165 and MMSYN1_0166 and MMSYN1_0167 and MMSYN1_0168 and MMSYN1_0169

26. SER4abc
   ATP [cytosol] + H2O [cytosol] + Tetra-L-serine [extracellular space] → ADP [cytosol] + H+ [cytosol] + Phosphate [cytosol] + Tetra-L-serine [cytosol]
   Genes: MMSYN1_0165 and MMSYN1_0166 and MMSYN1_0167 and MMSYN1_0168 and MMSYN1_0169

27. MET4abc
   ATP [cytosol] + H2O [cytosol] + Tetra-L-methionine [extracellular space] → ADP [cytosol] + H+ [cytosol] + Tetra-L-methionine [cytosol] + Phosphate [cytosol]
   Genes: MMSYN1_0165 and MMSYN1_0166 and MMSYN1_0167 and MMSYN1_0168 and MMSYN1_0169

28. ASPt2pr
   L-Aspartate [extracellular space] + 2 H+ [extracellular space] → L-Aspartate [cytosol] + 2 H+ [cytosol]
   Genes: MMSYN1_0886

29. GLUt2pr
   L-Glutamate [extracellular space] + 2 H+ [extracellular space] → L-Glutamate [cytosol] + 2 H+ [cytosol]
   Genes: MMSYN1_0886

30. ISOt2r
   H+ [extracellular space] + L-Isoleucine [extracellular space] → H+ [cytosol] + L-Isoleucine [cytosol]
   Genes: MMSYN1_0876 or MMSYN1_0878

31. L asparagine reversible transport via proton symport
   L-Asparagine [extracellular space] + H+ [extracellular space] → L-Asparagine [cytosol] + H+ [cytosol]
   Genes: MMSYN1_0876 or MMSYN1_0878

32. L leucine reversible transport via proton symport
   H+ [extracellular space] + L-Leucine [extracellular space] → H+ [cytosol] + L-Leucine [cytosol]
   Genes: MMSYN1_0876 or MMSYN1_0878

33. L histidine reversible transport via proton symport
   H+ [extracellular space] + L-Histidine [extracellular space] → H+ [cytosol] + L-Histidine [cytosol]
   Genes: MMSYN1_0876 or MMSYN1_0878

34. L phenylalanine reversible transport via proton symport
   H+ [extracellular space] + L-Phenylalanine [extracellular space] → H+ [cytosol] + L-Phenylalanine [cytosol]
   Genes: MMSYN1_0876 or MMSYN1_0878

35. L threonine reversible transport via proton symport
   H+ [extracellular space] + L-Threonine [extracellular space] → H+ [cytosol] + L-Threonine [cytosol]
   Genes: MMSYN1_0876 or MMSYN1_0878

36. L tryptophan reversible transport via proton symport
   H+ [extracellular space] + L-Tryptophan [extracellular space] → H+ [cytosol] + L-Tryptophan [cytosol]
   Genes: MMSYN1_0876 or MMSYN1_0878

37. L tyrosine reversible transport via proton symport
   H+ [extracellular space] + L-Tyrosine [extracellular space] → H+ [cytosol] + L-Tyrosine [cytosol]
   Genes: MMSYN1_0876 or MMSYN1_0878

38. L valine reversible transport via proton symport
   H+ [extracellular space] + L-Valine [extracellular space] → H+ [cytosol] + L-Valine [cytosol]
   Genes: MMSYN1_0876 or MMSYN1_0878

39. L serine reversible transport via proton symport
   H+ [extracellular space] + L-Serine [extracellular space] → H+ [cytosol] + L-Serine [cytosol]
   Genes: MMSYN1_0876 or MMSYN1_0878

40. NH3t
   NH3 [extracellular space] ⇌ NH3 [cytosol]

Genes: MMSYN1_0789, MMSYN1_0790, MMSYN1_0791, MMSYN1_0792, MMSYN1_0793, MMSYN1_0794, MMSYN1_0795, MMSYN1_0796, MMSYN1_0233, MMSYN1_0694, MMSYN1_0234, MMSYN1_0779, MMSYN1_0641, MMSYN1_0642, MMSYN1_0643, MMSYN1_0877, MMSYN1_0345, MMSYN1_0822, MMSYN1_0836, MMSYN1_0706, MMSYN1_0707, MMSYN1_0708, MMSYN1_0195, MMSYN1_0196, MMSYN1_0197, MMSYN1_0008, MMSYN1_0009, MMSYN1_0010, MMSYN1_0011, MMSYN1_0787, MMSYN1_0425, MMSYN1_0426, MMSYN1_0427, MMSYN1_0165, MMSYN1_0166, MMSYN1_0167, MMSYN1_0168, MMSYN1_0169, MMSYN1_0886, MMSYN1_0876, MMSYN1_0878

Subsystem: Transport